CDP-diacylglycerol biosynthesis in Laribacter hongkongensis HLHK9

Class: Phospholipid metabolism. Proteins placed by automatic annotation (unreviewed entries).

Sub-pathway: CDP-diacylglycerol from sn-glycerol 3-phosphate
Step 3 of 3: phosphatidate cytidylyltransferase (EC 2.7.7.41). Genes: cdsA (LHK_02069, C1D9F1)
  a 1,2-diacyl-sn-glycero-3-phosphate + CTP + H(+) = a CDP-1,2-diacyl-sn-glycerol + diphosphate [RHEA:16229]
